Organism: Pseudoalteromonas peptidolytica F12-50-A1. Proteins placed by automatic annotation (unreviewed entries).

Sub-pathway: isopentenyl diphosphate from 1-deoxy-D-xylulose 5-phosphate
Step 1 of 6: 1-deoxy-D-xylulose-5-phosphate reductoisomerase (EC 1.1.1.267). Genes: dxr (PPEP_a0859, A0A8I0T306)
  2-C-methyl-D-erythritol 4-phosphate + NADP(+) = 1-deoxy-D-xylulose 5-phosphate + NADPH + H(+) [RHEA:13717]
Step 2 of 6: 2-C-methyl-D-erythritol 4-phosphate cytidylyltransferase (EC 2.7.7.60). Genes: ispD (PPEP_a1871, A0A8I0MWV6)
  2-C-methyl-D-erythritol 4-phosphate + CTP + H(+) = 4-CDP-2-C-methyl-D-erythritol + diphosphate [RHEA:13429]
Step 3 of 6: 4-(cytidine 5'-diphospho)-2-C-methyl-D-erythritol kinase (EC 2.7.1.148). Genes: ispE (PPEP_a2062, A0A8I0MYD1)
  4-CDP-2-C-methyl-D-erythritol + ATP = 4-CDP-2-C-methyl-D-erythritol 2-phosphate + ADP + H(+) [RHEA:18437]
Step 4 of 6: 2-C-methyl-D-erythritol 2,4-cyclodiphosphate synthase (EC 4.6.1.12). Genes: ispF (PPEP_a1872, A0A8I0MXQ7)
  4-CDP-2-C-methyl-D-erythritol 2-phosphate = 2-C-methyl-D-erythritol 2,4-cyclic diphosphate + CMP [RHEA:23864]
Step 5 of 6: (E)-4-hydroxy-3-methylbut-2-enyl-diphosphate synthase (flavodoxin) (EC 1.17.7.3). Genes: ispG (PPEP_a1825, A0A8I0MXX7)
  (2E)-4-hydroxy-3-methylbut-2-enyl diphosphate + oxidized [flavodoxin] + H2O + 2 H(+) = 2-C-methyl-D-erythritol 2,4-cyclic diphosphate + reduced [flavodoxin] [RHEA:43604]
Step 6 of 6: 4-hydroxy-3-methylbut-2-enyl diphosphate reductase (EC 1.17.7.4). Genes: ispH (PPEP_a0673, A0A8I0MTS4)
  isopentenyl diphosphate + 2 oxidized [2Fe-2S]-[ferredoxin] + H2O = (2E)-4-hydroxy-3-methylbut-2-enyl diphosphate + 2 reduced [2Fe-2S]-[ferredoxin] + 2 H(+) [RHEA:24488]
  dimethylallyl diphosphate + 2 oxidized [2Fe-2S]-[ferredoxin] + H2O = (2E)-4-hydroxy-3-methylbut-2-enyl diphosphate + 2 reduced [2Fe-2S]-[ferredoxin] + 2 H(+) [RHEA:24825]

Pathway: isopentenyl diphosphate biosynthesis via DXP pathway (isoprenoid biosynthesis) in Pseudoalteromonas peptidolytica F12-50-A1.
